Selenocompound metabolism in unclassified Christensenellaceae-Catabacteriaceae (metagenomic species pangenome msp_0781)
Subsystem of Gut microbiome atlas model msp_0781, a genome-scale metabolic model of unclassified Christensenellaceae-Catabacteriaceae (metagenomic species pangenome msp_0781). It holds 3 reactions.
The model file names no subsystems; reactions are grouped by the subsystem or pathway that their identifiers have in BiGG, VMH, KEGG or MetaCyc, so a group may be only a fragment of its pathway.

1. Selenomethionine methanethiol-lyase (deaminating) (rxn03263), EC 4.4.1.11
   H2O + Selenomethionine <-> NH3 + 2-Oxobutyrate + Methaneselenol  (cytosol)

2. Selenocystathionine L-homocysteine-lyase (deaminating) (rxn03379), EC 4.4.1.8
   H2O + Selenocystathionine -> NH3 + Pyruvate + Selenohomocysteine  (cytosol)

3. Hydrogen selenide:NADP+ oxidoreductase (rxn11571), EC 1.8.1.-
   3 NADPH + 3 H+ + Selenite -> 3 H2O + 3 NADP + Selenide  (cytosol)